UMP biosynthesis via de novo pathway in Kurthia sibirica

Class: Pyrimidine metabolism. Proteins placed by automatic annotation (unreviewed entries).

Sub-pathway: (S)-dihydroorotate from bicarbonate
Step 1 of 3: carbamoyl-phosphate synthase (glutamine-hydrolyzing) (EC 6.3.5.5); glutaminase (EC 3.5.1.2). Genes: carA (DEX24_00610, A0A2U3AQL4)
  hydrogencarbonate + L-glutamine + 2 ATP + H2O = carbamoyl phosphate + L-glutamate + 2 ADP + phosphate + 2 H(+) [RHEA:18633]
  L-glutamine + H2O = L-glutamate + NH4(+) [RHEA:15889]
Step 1 of 3: carbamoyl-phosphate synthase (glutamine-hydrolyzing) (EC 6.3.5.5); carbamoyl-phosphate synthase (ammonia) (EC 6.3.4.16). Genes: carB (DEX24_00615, A0A2U3AQN2)
  hydrogencarbonate + L-glutamine + 2 ATP + H2O = carbamoyl phosphate + L-glutamate + 2 ADP + phosphate + 2 H(+) [RHEA:18633]
  hydrogencarbonate + NH4(+) + 2 ATP = carbamoyl phosphate + 2 ADP + phosphate + 2 H(+) [RHEA:18029]
Step 2 of 3: aspartate carbamoyltransferase (EC 2.1.3.2). Genes: pyrB (DEX24_00600, A0A2U3AQL8)
  carbamoyl phosphate + L-aspartate = N-carbamoyl-L-aspartate + phosphate + H(+) [RHEA:20013]
Step 3 of 3: dihydroorotase (EC 3.5.2.3). Genes: pyrC (DEX24_00605, A0A2U3AQK7)
  (S)-dihydroorotate + H2O = N-carbamoyl-L-aspartate + H(+) [RHEA:24296]

Sub-pathway: orotate from (S)-dihydroorotate (NAD(+) route)
Step 1 of 1: dihydroorotate dehydrogenase (NAD(+)) (EC 1.3.1.14). Genes: pyrD (DEX24_00625, A0A2U3AQR0)
  (S)-dihydroorotate + NAD(+) = orotate + NADH + H(+) [RHEA:13513]
  (S)-dihydroorotate + A = orotate + AH2 [RHEA:18073]

Sub-pathway: UMP from orotate
Step 1 of 2: orotate phosphoribosyltransferase (EC 2.4.2.10). Genes: pyrE (DEX24_00635, A0A2U3AQK8)
  orotidine 5'-phosphate + diphosphate = orotate + 5-phospho-alpha-D-ribose 1-diphosphate [RHEA:10380]
Step 2 of 2: orotidine-5'-phosphate decarboxylase (EC 4.1.1.23). Genes: pyrF (DEX24_00630, A0A2U3AQM9)
  orotidine 5'-phosphate + H(+) = UMP + CO2 [RHEA:11596]

Not placed at a step:
Other members. Genes: pyrK (DEX24_00620, A0A2U3AQV5)
